Biosynthesis of various antibiotics - Pectobacterium araliae
KEGG pathway parl00998
Organism: Pectobacterium araliae (Prokaryotes > Bacteria > Enterobacteria > Pectobacterium)
Genes are placed on KEGG's reference pathway by orthology. The organism may not use every step.
Only part of this genome's gene assignments is listed here.
Class: Metabolism > Biosynthesis of other secondary metabolites

Reactions:
* Anthraniloyl-CoA => 2-Methylquinolin-4-ol. Anthraniloyl-CoA + 2 Malonyl-CoA <=> 2-Methylquinolin-4-ol + 3 CO2 + 3 CoA (R12049, EC 2.3.1.-). Catalysed by acyl carrier protein: acpP (PEC302110_24060).
